Organism: Canis lupus familiaris
Source: Rat Genome Database Pathway Ontology annotations
Evidence codes: ISO sequence orthology

Genes annotated directly (18):
- KCNB1 (potassium voltage-gated channel subfamily B member 1): ISO PMID:12830383
- KCNJ11 (potassium inwardly rectifying channel subfamily J member 11): ISO PMID:18940941
- SYT9 (synaptotagmin 9): ISO PMID:16165130
- SNAP25 (synaptosome associated protein 25): ISO PMID:12830383
- CACNA1C (calcium voltage-gated channel subunit alpha1 C): ISO PMID:16868246
- STXBP1 (syntaxin binding protein 1): ISO PMID:19295123
- ABCC8 (ATP binding cassette subfamily C member 8): ISO PMID:18940941
- CACNA1D (calcium voltage-gated channel subunit alpha1 D): ISO PMID:16868246
- LOC403934 (cell division cycle 42): ISO PMID:19295123
- CACNA1A (calcium voltage-gated channel subunit alpha1 A): ISO PMID:16868246
- SYT7 (synaptotagmin 7): ISO PMID:17709608
- STX1A (syntaxin 1A): ISO PMID:19295123
- UNC13A (unc-13 homolog A): ISO PMID:19295123
- RAB27A (RAB27A, member RAS oncogene family): ISO PMID:19295123
- VAMP2 (vesicle associated membrane protein 2): ISO PMID:19295123
- GCK (glucokinase): ISO PMID:18774732
- RAB3A (RAB3A, member RAS oncogene family): ISO PMID:19295123
- SLC2A2 (solute carrier family 2 member 2): ISO PMID:18774732

Pathway: insulin secretion pathway
Insulin secretion by pancreatic beta-cells is an important aspect of glucose homeostasis. A major component of glucose-stimulated insulin secretion is represented by the route dependent on the ATP-sensitive potassium channels. However, other contributions are also likely to promote insulin secretion.
Identifier: PW:0000674
Parent terms: part of glucose homeostasis pathway
Child terms with annotated genes: altered insulin secretion pathway (2)
